MapMan bin: Photosynthesis > photophosphorylation > ATP synthase complex > peripheral CF1 subcomplex > subunit gamma
Species: Chondrus crispus
Database: MapMan bin assignment (Mercator4 X4, Ensembl Plants 39)
Identifier: 1.1.9.2.3
Parent bin: Photosynthesis > photophosphorylation > ATP synthase complex > peripheral CF1 subcomplex

Genes assigned to this bin (1):
- CHC_T00008719001 (chloroplast F-type ATPase CF1 subunit gamma, precursor)
